Pathway: Riboflavin metabolism - Sulfuricella denitrificans
KEGG pathway sdr00740
Organism: Sulfuricella denitrificans (Prokaryotes > Bacteria > Betaproteobacteria > Sulfuricella)
Projected from a reference pathway through KEGG orthologs, so not all of it need apply to this organism.
Class: Metabolism > Metabolism of cofactors and vitamins

Riboflavin biosynthesis, plants and bacteria, GTP => riboflavin/FMN/FAD (module M00125, partly present):
(1) GTP => 2,5-Diamino-6-(5-phospho-D-ribosylamino)pyrimidin-4(3H)-one. GTP + 4 H2O <=> Formate + 2,5-Diamino-6-(5-phospho-D-ribosylamino)pyrimidin-4(3H)-one + 2 Orthophosphate (R00425, EC 3.5.4.25). Catalysed by 3,4-dihydroxy 2-butanone 4-phosphate synthase / GTP cyclohydrolase II: SCD_n00841.
(2) 2,5-Diamino-6-(5-phospho-D-ribosylamino)pyrimidin-4(3H)-one => 5-Amino-6-(5'-phosphoribosylamino)uracil. 2,5-Diamino-6-(5-phospho-D-ribosylamino)pyrimidin-4(3H)-one + H2O <=> 5-Amino-6-(5'-phosphoribosylamino)uracil + Ammonia (R03459, EC 3.5.4.26). Catalysed by diaminohydroxyphosphoribosylaminopyrimidine deaminase / 5-amino-6-(5-phosphoribosylamino)uracil reductase: SCD_n00839.
(3) 5-Amino-6-(5'-phosphoribosylamino)uracil => 5-Amino-6-(5'-phospho-D-ribitylamino)uracil. 5-Amino-6-(5'-phospho-D-ribitylamino)uracil + NADP+ <=> 5-Amino-6-(5'-phosphoribosylamino)uracil + NADPH + H+ (R03458, EC 1.1.1.193). Catalysed by diaminohydroxyphosphoribosylaminopyrimidine deaminase / 5-amino-6-(5-phosphoribosylamino)uracil reductase: SCD_n00839.
(4) 5-Amino-6-(5'-phospho-D-ribitylamino)uracil => 5-Amino-6-(1-D-ribitylamino)uracil. Reaction R07280. No gene is listed for this step.
(5) New starting compound: D-Ribulose 5-phosphate => L-3,4-Dihydroxybutan-2-one 4-phosphate. D-Ribulose 5-phosphate <=> L-3,4-Dihydroxybutan-2-one 4-phosphate + Formate (R07281, EC 4.1.99.12). Catalysed by 3,4-dihydroxy 2-butanone 4-phosphate synthase / GTP cyclohydrolase II: SCD_n00841.
(6) 5-Amino-6-(1-D-ribitylamino)uracil + L-3,4-Dihydroxybutan-2-one 4-phosphate => 6,7-Dimethyl-8-(D-ribityl)lumazine. 5-Amino-6-(1-D-ribitylamino)uracil + L-3,4-Dihydroxybutan-2-one 4-phosphate <=> 6,7-Dimethyl-8-(D-ribityl)lumazine + 2 H2O + Orthophosphate (R04457, EC 2.5.1.78). Catalysed by 6,7-dimethyl-8-ribityllumazine synthase: ribH (SCD_n00842).
(7) 6,7-Dimethyl-8-(D-ribityl)lumazine => Riboflavin. 2 6,7-Dimethyl-8-(D-ribityl)lumazine <=> Riboflavin + 5-Amino-6-(1-D-ribitylamino)uracil (R00066, EC 2.5.1.9). Catalysed by riboflavin synthase: ribE (SCD_n00840).
(8) Riboflavin => FMN. ATP + Riboflavin <=> ADP + FMN (R00549, EC 2.7.1.26). Catalysed by riboflavin kinase / FMN adenylyltransferase: SCD_n02132.
(9) FMN => FAD. ATP + FMN <=> Diphosphate + FAD (R00161, EC 2.7.7.2). Catalysed by riboflavin kinase / FMN adenylyltransferase: SCD_n02132.

Further reactions:
* Dimethylallyl phosphate + Reduced FMN => Prenylated FMNH2. Dimethylallyl phosphate + Reduced FMN <=> Prenylated FMNH2 + Orthophosphate (R11225, EC 2.5.1.129). Catalysed by flavin prenyltransferase: SCD_n00549.
* Dimethylallyl diphosphate => Dimethylallyl phosphate. Dimethylallyl diphosphate + H2O <=> Dimethylallyl phosphate + Orthophosphate (R12896, EC 3.6.1.-). Catalysed by ADP-ribose diphosphatase: SCD_n00953.
